Archaeal ribosomal proteins in Fructobacillus americanaquae KI3 B9

Genome GCF_024029775.1 (Bacilli); 1 of 33 orthologous groups present.

- Rpl7Ae, Ribosomal protein L7Ae (RNA K-turn-binding protein) (COG1358): M3M36_RS01225 (WP_252774055.1, 106 aa)
Not found in this genome: RPP1A (COG2058), RPL13 (COG4352), RPL14A (COG2163), RPL15A (COG1632), RPL18A (COG1727), RPL19A (COG2147), RPL20A (COG2157), RPL21A (COG2139), RPL24A (COG2075), RPL30E (COG1911), RPL31A (COG2097), Rpl32e (COG1717), RPL34A (COG2174), Rpl35A (COG2451), RPL43A (COG1997), RPL37A (COG2126), RPL39 (COG2167), RPL40A (COG1552), RPL42A (COG1631), RPS3A (COG1890), RPS4A (COG1471), RPS6A (COG2125), RPS8A (COG2007), RPS17A (COG1383), RPS19A (COG2238), RPS24A (COG2004), RPS25 (COG4901), RPS26B (COG4830), RPS27ae (COG1998), RPS27A (COG2051), RPS28A (COG2053), RPS30 (COG4919)
